Organism: Kitasatospora atroaurantiaca. Proteins placed by automatic annotation (unreviewed entries).

Sub-pathway: CO(2) and NH(3) from urea (urease route)
Step 1 of 1: urease (EC 3.5.1.5). Genes: ureA (FB465_0646, A0A561EJC8), ureC (FB465_0644, A0A561EJD0), ureB (FB465_0645, A0A561EJD1), FB465_1410 (A0A561ELD5), ureC (FB465_1411, A0A561ELI5)
  urea + 2 H2O + H(+) = hydrogencarbonate + 2 NH4(+) [RHEA:20557]

Pathway: urea degradation (nitrogen metabolism) in Kitasatospora atroaurantiaca.
